# Tyrosine metabolism - Usitatibacter palustris
KEGG pathway upl00350
Organism: Usitatibacter palustris (Prokaryotes > Bacteria > Betaproteobacteria > Usitatibacter)
Projected from a reference pathway through KEGG orthologs, so not all of it need apply to this organism.
Class: Metabolism > Amino acid metabolism

## Tyrosine degradation, tyrosine => homogentisate (module M00044, partly present)
Step 1: L-Tyrosine <=> 3-(4-Hydroxyphenyl)pyruvate. L-Tyrosine + 2-Oxoglutarate <=> 3-(4-Hydroxyphenyl)pyruvate + L-Glutamate (R00734, EC 2.6.1.1, 2.6.1.9). Catalysed by aspartate aminotransferase: aatA (DSM104440_02043); histidinol-phosphate aminotransferase: hisC (DSM104440_02368), hisC2 (DSM104440_03211).
Step 2: 3-(4-Hydroxyphenyl)pyruvate => Homogentisate. 3-(4-Hydroxyphenyl)pyruvate + Oxygen <=> Homogentisate + CO2 (R02521, EC 1.13.11.27). Catalysed by 4-hydroxyphenylpyruvate dioxygenase: hpd (DSM104440_02993).
Step 3: Homogentisate => 4-Maleylacetoacetate. Homogentisate + Oxygen <=> 4-Maleylacetoacetate (R02519, EC 1.13.11.5). Catalysed by homogentisate 1,2-dioxygenase: hmgA (DSM104440_02992).
Step 4: 4-Maleylacetoacetate <=> 4-Fumarylacetoacetate (R03181, EC 5.2.1.2). Catalysed by maleylacetoacetate isomerase: nagL (DSM104440_02615).
Step 5: 4-Fumarylacetoacetate => Acetoacetate + Fumarate. Acetoacetate + Fumarate <=> 4-Fumarylacetoacetate + H2O (R01364, EC 3.7.1.2). Catalysed by fumarylacetoacetate (FAA) hydrolase: DSM104440_02991.

## Further reactions
* 3-Fumarylpyruvate => Pyruvate + Fumarate. 3-Fumarylpyruvate + H2O <=> Fumarate + Pyruvate (R01085, EC 3.7.1.20). Catalysed by fumarylpyruvate hydrolase: ycgM (DSM104440_00538).
* Succinate semialdehyde => Succinate. Succinate semialdehyde + NAD+ + H2O <=> Succinate + NADH + H+ (R00713, EC 1.2.1.16). Catalysed by succinate-semialdehyde dehydrogenase / glutarate-semialdehyde dehydrogenase: davD (DSM104440_02978).
* Succinate semialdehyde => Succinate. Succinate semialdehyde + NADP+ + H2O <=> Succinate + NADPH + H+ (R00714, EC 1.2.1.16, 1.2.1.79). Catalysed by succinate-semialdehyde dehydrogenase / glutarate-semialdehyde dehydrogenase: davD.
* 3,4-Dihydroxyphenylethyleneglycol <=> 3,4-Dihydroxymandelaldehyde. 3,4-Dihydroxyphenylethyleneglycol + NAD+ <=> 3,4-Dihydroxymandelaldehyde + NADH + H+ (R04880, EC 1.1.1.1). Catalysed by S-(hydroxymethyl)glutathione dehydrogenase / alcohol dehydrogenase: flhA (DSM104440_01578).
